Lipid metabolism > lipid degradation > glycerol metabolism > glycerol-3-phosphatase
Actinidia chinensis, MapMan bin assignment (PLAZA 5.0)

Identifier: 5.7.4.1
Parent bin: Lipid metabolism > lipid degradation > glycerol metabolism

Genes assigned to this bin (1):
- Actinidia17318
